Organism: Digitaria exilis
Source: MapMan bin assignment (PLAZA 5.0)

Genes assigned to this bin (1):
- Dexi1B01G0022650

MapMan bin: Protein modification > glycosylation > N-linked glycosylation > dolichol-phosphate-linked oligosaccharide precursor assembly > alpha-1,3-glucosyltransferase (ALG8)
Identifier: 18.1.1.4.10
Parent bin: Protein modification > glycosylation > N-linked glycosylation > dolichol-phosphate-linked oligosaccharide precursor assembly
